MapMan bin: Protein homeostasis > proteolysis > metallopeptidase activities > FtsH endopeptidase activities > FtsH mitochondrial protease complexes > component FtsH4/11
Species: Hordeum vulgare
Database: MapMan bin assignment (PLAZA 5.0)
Identifier: 19.4.5.8.1.1
Parent bin: Protein homeostasis > proteolysis > metallopeptidase activities > FtsH endopeptidase activities > FtsH mitochondrial protease complexes

Genes assigned to this bin (8):
Horvu_MOREX_1H01G616700, Horvu_MOREX_3H01G297500, Horvu_MOREX_3H01G323700, Horvu_MOREX_5H01G709900, Horvu_MOREX_5H01G710000, Horvu_MOREX_5H01G710200, Horvu_MOREX_5H01G710300, Horvu_MOREX_5H01G710600
